Organism: Pontibacter korlensis. Proteins placed by automatic annotation (unreviewed entries).

Sub-pathway: thiamine phosphate from 4-amino-2-methyl-5-diphosphomethylpyrimidine and 4-methyl-5-(2-phosphoethyl)-thiazole
Step 1 of 1: thiamine phosphate synthase (EC 2.5.1.3). Genes: thiE (PKOR_15615, A0A0E3ZHW6)
  2-(2-carboxy-4-methylthiazol-5-yl)ethyl phosphate + 4-amino-2-methyl-5-(diphosphooxymethyl)pyrimidine + 2 H(+) = thiamine phosphate + CO2 + diphosphate [RHEA:47848]
  4-methyl-5-(2-phosphooxyethyl)-thiazole + 4-amino-2-methyl-5-(diphosphooxymethyl)pyrimidine + H(+) = thiamine phosphate + diphosphate [RHEA:22328]
  2-[(2R,5Z)-2-carboxy-4-methylthiazol-5(2H)-ylidene]ethyl phosphate + 4-amino-2-methyl-5-(diphosphooxymethyl)pyrimidine + 2 H(+) = thiamine phosphate + CO2 + diphosphate [RHEA:47844]

Sub-pathway: thiamine diphosphate from thiamine phosphate
Step 1 of 1: thiamine-phosphate kinase (EC 2.7.4.16). Genes: thiL (PKOR_12270, A0A0E3ZFV2)
  thiamine phosphate + ATP = thiamine diphosphate + ADP [RHEA:15913]

Not placed at a step:
Member: phosphomethylpyrimidine synthase (EC 4.1.99.17). Genes: thiC (PKOR_15630, A0A0E3ZGN4)
  5-amino-1-(5-phospho-beta-D-ribosyl)imidazole + S-adenosyl-L-methionine = 4-amino-2-methyl-5-(phosphooxymethyl)pyrimidine + CO + 5'-deoxyadenosine + formate + L-methionine + 3 H(+) [RHEA:24840]
Member: thiazole synthase (EC 2.8.1.10). Genes: thiG (PKOR_15610, A0A0E3ZFF7)
  [ThiS sulfur-carrier protein]-C-terminal-Gly-aminoethanethioate + 2-iminoacetate + 1-deoxy-D-xylulose 5-phosphate = [ThiS sulfur-carrier protein]-C-terminal Gly-Gly + 2-[(2R,5Z)-2-carboxy-4-methylthiazol-5(2H)-ylidene]ethyl phosphate + 2 H2O + H(+) [RHEA:26297]

Pathway: thiamine diphosphate biosynthesis (cofactor biosynthesis) in Pontibacter korlensis.
